Organism: Chlamydomonas reinhardtii
Source: MapMan bin assignment (MapMan 3, JGI v5.5)

Genes assigned to this bin (1):
- CHLRE_09g397512v5 (uncharacterized protein)

MapMan bin: not assigned > no ontology > armadillo/beta-catenin repeat family protein;protein > co-chaperones;protein > folding > chaperones and co-chaperones > co-chaperones
Parent bin: not assigned > no ontology > armadillo/beta-catenin repeat family protein;protein > co-chaperones;protein > folding > chaperones and co-chaperones
